A KEGG organism pathway
Organism: Sulfurovum indicum (Prokaryotes > Bacteria > Campylobacterota > Sulfurovum)
Derived from the reference map by orthology, which does not show that the pathway is active here.

[Genes]
IMZ28_02660: polyribonucleotide nucleotidyltransferase [K00962; EC 2.7.7.8]
ruvC (IMZ28_10950): crossover junction endodeoxyribonuclease RuvC [K01159; EC 3.1.21.10]
IMZ28_01680: replicative DNA helicase [K02314; EC 5.6.2.3]
IMZ28_01035: DNA primase [K02316; EC 2.7.7.101]
dnaE (IMZ28_08100): DNA polymerase III subunit alpha [K02337; EC 2.7.7.7]
IMZ28_00010: DNA polymerase III subunit beta [K02338; EC 2.7.7.7]
IMZ28_08885: DNA polymerase III subunit delta [K02340; EC 2.7.7.7]
IMZ28_08695: DNA polymerase III subunit delta' [K02341; EC 2.7.7.7]
IMZ28_01575: 3'-5' exonuclease [K02342; EC 2.7.7.7]
IMZ28_05315: 3'-5' exonuclease [K02342; EC 2.7.7.7]
IMZ28_02070: DNA polymerase III subunit gamma/tau [K02343; EC 2.7.7.7]
ruvB (IMZ28_01830): Holliday junction branch migration DNA helicase RuvB [K03551; EC 5.6.2.4]
recA (IMZ28_10410): recombination protein RecA [K03553]
recQ (IMZ28_01000): DNA helicase RecQ [K03654; EC 5.6.2.4]
IMZ28_08350: RecQ family ATP-dependent DNA helicase [K03654; EC 5.6.2.4]
recG (IMZ28_02525): ATP-dependent DNA helicase RecG [K03655; EC 5.6.2.4]
IMZ28_05600: ATP-dependent helicase [K03657; EC 5.6.2.4]
IMZ28_09045: UvrD-helicase domain-containing protein [K03657; EC 5.6.2.4]
IMZ28_01665: primosomal protein N' [K04066; EC 5.6.2.4]
recR (IMZ28_02715): recombination protein RecR [K06187]
recJ (IMZ28_00020): single-stranded-DNA-specific exonuclease [K07462; EC 3.1.-.-]
IMZ28_06445: AAA family ATPase [K15255; EC 5.6.2.3]

This pathway is Homologous recombination - Sulfurovum indicum.
KEGG pathway sinu03440
Class: Genetic Information Processing > Replication and repair
